(R)-mevalonate degradation in Flavobacterium oncorhynchi

Class: Metabolic intermediate metabolism. Proteins placed by automatic annotation (unreviewed entries).

Sub-pathway: (S)-3-hydroxy-3-methylglutaryl-CoA from (R)-mevalonate
Step 1 of 1: hydroxymethylglutaryl-CoA reductase (EC 1.1.1.88). Genes: B0A75_01415 (A0A226I9K8)
  (R)-mevalonate + 2 NAD(+) + CoA = (3S)-3-hydroxy-3-methylglutaryl-CoA + 2 NADH + 2 H(+) [RHEA:14833]
